Inositol phosphate metabolism in Ochrobactrum intermedium LMG 3301
Subsystem of AGORA2 Ochrobactrum intermedium LMG 3301, a genome-scale metabolic model of Ochrobactrum intermedium LMG 3301, version 2.01. It holds 9 reactions and 8 genes.
Reactions are grouped by the subsystem they have in other AGORA2 strains.

reaction | equation | compartment | EC | gene rule | PMID
Myo-Inositol 1-Phosphatase | H2O + 1D-myo-inositol 1-phosphate(2-) → myo-inositol + phosphate | cytoplasm | 3.1.3.25 | g.2725.peg.1003 or g.2725.peg.2951 | -
inositol 2 dehydrogenase | myo-inositol + NAD+ → 2-Inosose + H+ + NADH | cytoplasm | 1.1.1.18 | g.2725.peg.2048 | -
2-Inosose dehydratase | 2-Inosose → D-2,3-Diketo 4-deoxy-epi-inositol + H2O | cytoplasm | 4.2.1.44 | g.2725.peg.2196 | -
D-2,3-Diketo 4-deoxy-epi-inositol dehydratase | D-2,3-Diketo 4-deoxy-epi-inositol + H2O → 2-deoxy-5-keto-D-gluconic acid + H+ | cytoplasm | 3.7.1 | g.2725.peg.2501 | -
5-deoxy-glucuronate isomerase (EC 5.3.1.-) | 5-Deoxy glucuronic acid ⇌ 2-deoxy-5-keto-D-gluconic acid | cytoplasm | 5.3.1.30 | g.2725.peg.2185 | -
2-Deoxy-5-Keto-D-gluconate kinase | ATP + 2-deoxy-5-keto-D-gluconic acid → ADP + 6-phosphonato-5-dehydro-2-deoxy-D-gluconate(3-) + H+ | cytoplasm | 2.7.1.92 | g.2725.peg.2185 and g.2725.peg.2386 | -
D-2,3-Dikety 4-deoxy-epi-inisitol dehydratase | D-2,3-Diketo 4-deoxy-epi-inositol + H2O → 5-Deoxy glucuronic acid + H+ | cytoplasm | 3.7.1.22 | g.2725.peg.2501 or g.2725.peg.380 | -
Myo-Inositol 3-Phosphatase | H2O + 1D-myo-inositol 3-phosphate(2-) → myo-inositol + phosphate | cytoplasm | 3.1.3.25 | g.2725.peg.1003 or g.2725.peg.2951 | -
Myo-Inositol 4-Phosphatase | H2O + 1D-myo-inositol 4-phosphate(2-) → myo-inositol + phosphate | cytoplasm | 3.1.3.25 | g.2725.peg.2951 or g.2725.peg.1003 | -